DTTP biosynthesis in Butyrivibrio hungatei

Class: Pyrimidine metabolism. Proteins placed by automatic annotation (unreviewed entries).

Member: thymidylate synthase (EC 2.1.1.45). Genes: thyA (bhn_I2131, A0A1D9P490), thyA (SAMN02910451_01682, A0A1G5DVR2)
  dUMP + (6R)-5,10-methylene-5,6,7,8-tetrahydrofolate = 7,8-dihydrofolate + dTMP [RHEA:12104]
